Organism: Aspergillus niger CBS 513.88. Proteins placed by automatic annotation (unreviewed entries).

Sub-pathway: chorismate from D-erythrose 4-phosphate and phosphoenolpyruvate
Step 1 of 7: 3-deoxy-7-phosphoheptulonate synthase (EC 2.5.1.54). Genes: An04g03620 (A2QII3)
  D-erythrose 4-phosphate + phosphoenolpyruvate + H2O = 7-phospho-2-dehydro-3-deoxy-D-arabino-heptonate + phosphate [RHEA:14717]
Step 6 of 7: 3-phosphoshikimate 1-carboxyvinyltransferase (EC 2.5.1.19); shikimate kinase (EC 2.7.1.71). Genes: An08g06810 (A2QRQ0)
  3-phosphoshikimate + phosphoenolpyruvate = 5-O-(1-carboxyvinyl)-3-phosphoshikimate + phosphate [RHEA:21256]
  shikimate + ATP = 3-phosphoshikimate + ADP + H(+) [RHEA:13121]

Not placed at a step:
Other members. Genes: An04g08120 (A2QJS7)

Pathway: chorismate biosynthesis (metabolic intermediate biosynthesis) in Aspergillus niger CBS 513.88.
